Pathway: Ascorbate and aldarate metabolism - Ips typographus (European spruce bark beetle)
KEGG pathway ity00053
Organism: Ips typographus (European spruce bark beetle)
Projected from a reference pathway through KEGG orthologs, so not all of it need apply to this organism.
Only part of this genome's gene assignments is listed here.
Class: Metabolism > Carbohydrate metabolism

## Reactions
  UDP-glucose => UDP-glucuronate. UDP-glucose + H2O + 2 NAD+ <=> UDP-glucuronate + 2 NADH + 2 H+ (R00286, EC 1.1.1.22). Catalysed by UDPglucose 6-dehydrogenase: sgl (145732240).
  D-Glucuronate <=> L-Gulonate. L-Gulonate + NADP+ <=> D-Glucuronate + NADPH + H+ (R01481, EC 1.1.1.2). Catalysed by alcohol dehydrogenase (NADP+): 145729123.
